Organism: Mesoplasma corruscae. Proteins placed by automatic annotation (unreviewed entries).

Sub-pathway: D-glyceraldehyde 3-phosphate and glycerone phosphate from D-glucose
Step 2 of 4: glucose-6-phosphate isomerase (EC 5.3.1.9). Genes: pgi (MCORR_v1c00460, A0A2S5RGJ5)
  alpha-D-glucose 6-phosphate = beta-D-fructose 6-phosphate [RHEA:11816]
Step 3 of 4: 6-phosphofructokinase (EC 2.7.1.11). Genes: pfkA (MCORR_v1c01300, A0A2S5RH07)
  beta-D-fructose 6-phosphate + ATP = beta-D-fructose 1,6-bisphosphate + ADP + H(+) [RHEA:16109]

Sub-pathway: D-glyceraldehyde 3-phosphate from glycerone phosphate
Step 1 of 1: triose-phosphate isomerase (EC 5.3.1.1). Genes: tpiA (MCORR_v1c04630, A0A2S5RHY1)
  D-glyceraldehyde 3-phosphate = dihydroxyacetone phosphate [RHEA:18585]

Sub-pathway: pyruvate from D-glyceraldehyde 3-phosphate
Step 2 of 5: phosphoglycerate kinase (EC 2.7.2.3). Genes: pgk (MCORR_v1c03930, A0A2S5RHQ8)
  (2R)-3-phosphoglycerate + ATP = (2R)-3-phospho-glyceroyl phosphate + ADP [RHEA:14801]
Step 3 of 5: phosphoglycerate mutase (2,3-diphosphoglycerate-dependent) (EC 5.4.2.11); phosphoglycerate mutase (2,3-diphosphoglycerate-independent) (EC 5.4.2.12). Genes: gpm (MCORR_v1c04650, A0A2S5RHL6)
  (2R)-2-phosphoglycerate = (2R)-3-phosphoglycerate [RHEA:15901]
Step 4 of 5: phosphopyruvate hydratase (EC 4.2.1.11). Genes: eno (MCORR_v1c05040, A0A2S5RFW5)
  (2R)-2-phosphoglycerate = phosphoenolpyruvate + H2O [RHEA:10164]
Step 5 of 5: pyruvate kinase (EC 2.7.1.40). Genes: pyk (MCORR_v1c01290, A0A2S5RGT0)
  pyruvate + ATP = phosphoenolpyruvate + ADP + H(+) [RHEA:18157]

Pathway: glycolysis (carbohydrate degradation) in Mesoplasma corruscae.
